Pyruvate metabolism in Eggerthella lenta A2
Subsystem of AGORA2 Eggerthella lenta A2, a genome-scale metabolic model of Eggerthella lenta A2, version 2.01. It holds 17 reactions and 42 genes.

1. aldehyde dehydrogenase (aminoacetaldehyde, nad[c]), EC 1.2.1.3
   Aminoacetaldehyde + H2O + NAD+ ⇌ Glycine + 2 H+ + NADH  (cytosol)
   Genes: Eggerthella_lenta_A2.CDS.2660_CDS or Eggerthella_lenta_A2.CDS.2660

2. Acetyl-CoA:carbon-dioxide ligase (ADP-forming), EC 6.4.1.2
   Acetyl-CoA + Carboxybiotin-carboxyl-carrier protein → Holocarboxylase (biotin covalent bound to Lys residue of apoC) + Malonyl-CoA  (cytosol)
   Genes: (Eggerthella_lenta_A2.CDS.1882_CDS or Eggerthella_lenta_A2.CDS.1882) and unknown gene

3. (R)-Acetoin racemase
   (R)-Acetoin ⇌ (S)-Acetoin  (cytosol)
   Genes: Eggerthella_lenta_A2.CDS.1266_CDS or Eggerthella_lenta_A2.CDS.1266

4. alcohol dehydrogenase (glycerol), EC 1.1.1.1
   D-Glyceraldehyde + H+ + NADH ⇌ Glycerol + NAD+  (cytosol)
   Genes: Eggerthella_lenta_A2.CDS.2659 or Eggerthella_lenta_A2.CDS.2659_CDS

5. alcohol dehydrogenase (butanol), EC 1.1.1.-
   butanol + NAD+ ⇌ Butanal + H+ + NADH  (cytosol)
   Genes: (Eggerthella_lenta_A2.CDS.1116 or Eggerthella_lenta_A2.CDS.2910_CDS or Eggerthella_lenta_A2.CDS.1116_CDS or Eggerthella_lenta_A2.CDS.2910) and unknown gene

6. Lactaldehyde Dehydrogenase, EC 1.2.1.22
   H2O + (S)-lactaldehyde + NAD+ → 2 H+ + L-lactate + NADH  (cytosol)
   Genes: Eggerthella_lenta_A2.CDS.1723_CDS or Eggerthella_lenta_A2.CDS.1723

7. L-Lactate dehydrogenase, irreversible
   2 Ferricytochrome c + L-lactate → 2 Ferrocytochrome C + 2 H+ + Pyruvate  (cytosol)
   Genes: Eggerthella_lenta_A2.CDS.2425_CDS or Eggerthella_lenta_A2.CDS.2425

8. Pyruvate-flavodoxin oxidoreductase (EC 1.2.7.-), EC 1.2.7.1
   Acetyl-CoA + CO2 + Reduced ferredoxin ⇌ CoA + Oxidized ferredoxin + H+ + Pyruvate  (cytosol)
   Genes: (Eggerthella_lenta_A2.CDS.527 or Eggerthella_lenta_A2.CDS.527_CDS) or (Eggerthella_lenta_A2.CDS.529_CDS or Eggerthella_lenta_A2.CDS.529) or (Eggerthella_lenta_A2.CDS.528_CDS or Eggerthella_lenta_A2.CDS.528) or (Eggerthella_lenta_A2.CDS.2218_CDS or Eggerthella_lenta_A2.CDS.2218)

9. L-Lactate dehydrogenase (ubiquinone), EC 1.1.2.3
   L-lactate + Ubiquinone-8 → Pyruvate + Ubiquinol-8  (cytosol)
   Genes: Eggerthella_lenta_A2.CDS.2425 or Eggerthella_lenta_A2.CDS.2425_CDS

10. L-Lactate dehydrogenase (menaquinone), EC 1.1.2.3
   L-lactate + Menaquinone 8 → Menaquinol 8 + Pyruvate  (cytosol)
   Genes: Eggerthella_lenta_A2.CDS.2425_CDS or Eggerthella_lenta_A2.CDS.2425

11. phosphoenolpyruvate carboxylase, reversible, EC 4.1.1.31
   H+ + Oxaloacetate + phosphate ⇌ CO2 + H2O + Phosphoenolpyruvate  (cytosol)
   Genes: Eggerthella_lenta_A2.CDS.2970 or Eggerthella_lenta_A2.CDS.2970_CDS

12. phosphotransacetylase, EC 2.3.1.8
   Acetyl-CoA + phosphate ⇌ Acetyl phosphate + CoA  (cytosol)
   Genes: Eggerthella_lenta_A2.CDS.1633 or Eggerthella_lenta_A2.CDS.1633_CDS

13. acetate kinase, EC 2.7.2.1
   Acetate + ATP ⇌ Acetyl phosphate + ADP  (cytosol)
   Genes: Eggerthella_lenta_A2.CDS.1634_CDS or Eggerthella_lenta_A2.CDS.1634

14. acylphosphatase (2), EC 3.6.1.7
   Acetyl phosphate + H2O → Acetate + H+ + phosphate  (cytosol)
   Genes: Eggerthella_lenta_A2.CDS.216 or Eggerthella_lenta_A2.CDS.216_CDS

15. Pyrophosphate:acetate phosphotransferase
   Acetate + Diphosphate → Acetyl phosphate + phosphate  (cytosol)
   Genes: Eggerthella_lenta_A2.CDS.1844 or Eggerthella_lenta_A2.CDS.800_CDS or Eggerthella_lenta_A2.CDS.807 or Eggerthella_lenta_A2.CDS.800 or Eggerthella_lenta_A2.CDS.1844_CDS or Eggerthella_lenta_A2.CDS.807_CDS

16. Hydroxyacylglutathione Hydrolase, EC 3.1.2.6
   H2O + (R)-S-lactoylglutathionate(1-) → Reduced glutathione + H+ + D-lactate  (cytosol)
   Genes: Eggerthella_lenta_A2.CDS.2021_CDS or Eggerthella_lenta_A2.CDS.2021

17. Lactoylglutathione Lyase, EC 4.4.1.5
   Reduced glutathione + methylglyoxal → (R)-S-lactoylglutathionate(1-)  (cytosol)
   Genes: Eggerthella_lenta_A2.CDS.2296 or Eggerthella_lenta_A2.CDS.2296_CDS